Interleukin-12 family signaling

Organism: Xenopus tropicalis
Source: Reactome R-XTR-447115; GO: interleukin-12-mediated signaling pathway (GO:0035722)

Inferred computationally, by protein orthology, from the curated human pathway; names of forms and residue numbers follow that pathway's proteins.

PMID: 25796985, 8977288, 9454765, 7638186, 1357073, 8605935, 2204066, 8700209, 27020866, 8630732, 9854038, 8683106, 7722452, 1672545, 2504877

Part of: Signaling by Interleukins
Sub-pathways:
- Interleukin-12 signaling
- Interleukin-27 signaling
- Interleukin-35 Signalling
- Interleukin-23 signaling

Members (sub-pathways included) (14): A0A803J6M0, A0A803K8B3, canx, ebi3, il12b, il27ra, il6st, jak1, jak2, p4hb, prlr, stat1, stat4, tyk2